Propanoate degradation in Lentibacillus salicampi

Class: Organic acid metabolism. Proteins placed by automatic annotation (unreviewed entries).

Member: methylisocitrate lyase (EC 4.1.3.30). Genes: prpB (E4U82_08250, A0A4Y9ABJ2)
  (2S,3R)-3-hydroxybutane-1,2,3-tricarboxylate = pyruvate + succinate [RHEA:16809]
